Bacterial chemotaxis - Lachnoanaerobaculum umeaense
KEGG pathway lua02030
Organism: Lachnoanaerobaculum umeaense (Prokaryotes > Bacteria > Clostridia > Lachnoanaerobaculum)
Genes are placed on KEGG's reference pathway by orthology. The organism may not use every step.
Class: Cellular Processes > Cell motility

Chemotaxis is the process by which cells sense chemical gradients in their environment and then move towards more favorable conditions. In chemotaxis, events at the receptors control autophosphorylation of the CheA histidine kinase, and the phosphohistidine is the substrate for the response regulator CheY, which catalyzes the transfer of the phosphoryl group to a conserved aspartate. The resulting CheY-P can interact with the switch mechanism in the motor. This interaction causes a change in behavior, such as in direction or speed of rotation of flagella.

## Interactions and regulation (reference wiring, genes placed by orthology)
- Key: -> activation, -| inhibition, => induced expression, =| repressed expression, --- binding, -+- dissociation, ..> indirect effect, -/- lost interaction, ... state change.
- D-Ribose -> D4A81_01710 [rbsB] group (D4A81_01710 [rbsB], D4A81_10260 [rbsB], D4A81_10285 [rbsB], D4A81_11550 [rbsB], D4A81_11565 [rbsB], D4A81_11865 [rbsB])
- D-Galactose -> D4A81_00730 [mglB]/D4A81_06880 [mglB]

## Genes
- D4A81_01710: LacI family transcriptional regulator [K10439]
- D4A81_10260: LacI family DNA-binding transcriptional regulator [K10439]
- D4A81_10285: sugar ABC transporter substrate-binding protein [K10439]
- D4A81_11550: sugar ABC transporter substrate-binding protein [K10439]
- D4A81_11565: sugar ABC transporter substrate-binding protein [K10439]
- D4A81_11865: sugar ABC transporter substrate-binding protein [K10439]
- D4A81_00730: galactose ABC transporter substrate-binding protein [K10540]
- D4A81_06880: galactose ABC transporter substrate-binding protein [K10540]
